One subsystem of EMBL GEMs Micromonospora lupini str Lupac 08, a genome-scale metabolic model of Micromonospora lupini str Lupac 08: 29 reactions and 35 genes.
The model file names no subsystems; reactions are grouped by the subsystem or pathway that their identifiers have in BiGG, VMH, KEGG or MetaCyc, so a group may be only a fragment of its pathway.

reaction | equation | compartment | EC | gene rule | PMID
Acetylornithine deacetylase | N2-Acetyl-L-ornithine + H2O → Acetate + Ornithine | cytosol | 3.5.1.16 | WP_007459774.1 | -
Ornithine carbamoyltransferase | Carbamoyl phosphate + Ornithine ⇌ L-Citrulline + H+ + Phosphate | cytosol | 2.1.3.3 | WP_007458445.1 | -
Argininosuccinate synthase | L-Aspartate + ATP + L-Citrulline → AMP + N(omega)-(L-Arginino)succinate + H+ + Diphosphate | cytosol | 6.3.4.5 | WP_007458450.1 or WP_007462514.1 or WP_007463629.1 | -
Argininosuccinate lyase | N(omega)-(L-Arginino)succinate ⇌ L-Arginine + Fumarate | cytosol | 4.3.2.1 | WP_007462514.1 or WP_007463629.1 or WP_039905944.1 | -
Ornithine cyclodeaminase | Ornithine → Ammonium + L-Proline | cytosol | 4.3.1.12 | WP_007456743.1 | -
Proline dehydrogenase | FAD + L-Proline → 1-Pyrroline-5-carboxylate + FADH2 + H+ | cytosol | 1.5.99.8 | WP_007462000.1 or WP_007465638.1 | -
1-pyrroline-5-carboxylate dehydrogenase | 1-Pyrroline-5-carboxylate + 2 H2O + NAD+ → L-Glutamate + H+ + NADH | cytosol | 1.5.1.12 | WP_007455852.1 or WP_007462000.1 or WP_007465839.1 | -
N-acetylglutamate synthase | Acetyl-CoA + L-Glutamate → N-Acetyl-L-glutamate + CoA + H+ | cytosol | 2.3.1.1 | WP_007455681.1 or WP_007458437.1 or WP_007461609.1 | -
Acetylglutamate kinase | N-Acetyl-L-glutamate + ATP → N-Acetyl-L-glutamyl 5-phosphate + ADP | cytosol | 2.7.2.8 | WP_007458439.1 or WP_007463664.1 | -
N-acetyl-g-glutamyl-phosphate reductase | N-Acetyl-L-glutamate 5-semialdehyde + NADP+ + Phosphate ⇌ N-Acetyl-L-glutamyl 5-phosphate + H+ + NADPH | cytosol | 1.2.1.38 | WP_007458435.1 or WP_007463666.1 | -
Acetylornithine transaminase | N2-Acetyl-L-ornithine + 2-Oxoglutarate ⇌ N-Acetyl-L-glutamate 5-semialdehyde + L-Glutamate | cytosol | 2.6.1.11 | WP_007458441.1 | -
N-acetylornithine deacetylase | N-Acetyl-L-glutamate 5-semialdehyde + H2O → Acetate + L-Glutamate 5-semialdehyde | cytosol | - | WP_007459774.1 | -
L-glutamate 5-semialdehyde dehydratase (spontaneous) | L-Glutamate 5-semialdehyde → 1-Pyrroline-5-carboxylate + H+ + H2O | cytosol | - | none (spontaneous) | -
Pyrroline-5-carboxylate reductase | 1-Pyrroline-5-carboxylate + 2 H+ + NADPH → NADP+ + L-Proline | cytosol | 1.5.1.2 | WP_007463113.1 | -
Pyrroline-5-carboxylate reductase(nadh) | 1-Pyrroline-5-carboxylate + 2 H+ + NADH → NAD+ + L-Proline | cytosol | 1.5.99.8 | WP_007463113.1 | -
Glutamate 5-kinase | ATP + L-Glutamate → ADP + L-Glutamate 5-phosphate | cytosol | 2.7.2.11 | WP_051065850.1 | -
Glutamate-5-semialdehyde dehydrogenase | L-Glutamate 5-phosphate + H+ + NADPH → L-Glutamate 5-semialdehyde + NADP+ + Phosphate | cytosol | 1.2.1.41 | WP_007465411.1 | -
Glutamate 5 semialdehyde dehydrogenase | L-Glutamate 5-phosphate + H+ + NADH → L-Glutamate 5-semialdehyde + NAD+ + Phosphate | cytosol | 1.2.1.41 | WP_007465411.1 | -
Ornithine transaminase | 2-Oxoglutarate + Ornithine → L-Glutamate + L-Glutamate 5-semialdehyde | cytosol | 2.6.1.13 | WP_007464637.1 | -
Agmatinase | Agmatine + H2O → Putrescine + Urea | cytosol | 3.5.3.11 | WP_083915858.1 | -
Putrescine Transaminase | 2-Oxoglutarate + Putrescine → 4-Aminobutanal + L-Glutamate | cytosol | 2.6.1.82 | - | -
Aminobutyraldehyde dehydrogenase | 4-Aminobutanal + H2O + NAD+ → 4-Aminobutanoate + 2 H+ + NADH | cytosol | 1.2.1.3 | WP_007455491.1 | -
Aminopeptidase (pro-gly) | H2O + L-Prolinylglycine → Glycine + L-Proline | cytosol | - | WP_007463242.1 or WP_039907312.1 | -
Carbamoyl-phosphate synthase (glutamine-hydrolysing) | 2 ATP + L-Glutamine + H2O + Bicarbonate → 2 ADP + Carbamoyl phosphate + L-Glutamate + 2 H+ + Phosphate | cytosol | 6.3.5.5 | WP_007458353.1 or WP_007458354.1 | -
Gamma-hydroxybutyrate dehydrogenase (NADH) | H+ + NADH + Succinic semialdehyde ⇌ Gamma-hydroxybutyrate + NAD+ | cytosol | 1.1.1.61 | - | -
Succinate-semialdehyde dehydrogenase (NAD) | H2O + NAD+ + Succinic semialdehyde → 2 H+ + NADH + Succinate | cytosol | 1.2.1.24 | WP_007458079.1 or WP_007462179.1 or (WP_007457995.1 and WP_007464486.1) | -
Succinate-semialdehyde dehydrogenase (NADP) | H2O + NADP+ + Succinic semialdehyde → 2 H+ + NADPH + Succinate | cytosol | 1.2.1.79 | WP_007457995.1 or WP_007458079.1 or WP_007458236.1 or WP_007462179.1 or WP_007464486.1 or (WP_007457995.1 and WP_007464486.1) | -
Glutathionylspermidine amidase | Glutathionylspermidine + H2O → Reduced glutathione + Spermidine | cytosol | 3.5.1.-, 3.5.1.78 | WP_007465642.1 | -
Glutathionylspermidine synthetase | ATP + Reduced glutathione + Spermidine → ADP + Glutathionylspermidine + H+ + Phosphate | cytosol | 6.3.1.8, 6.3.1.9 | WP_007465642.1 | -

Genes: WP_007455491.1, WP_007458439.1, WP_007463664.1, WP_007455681.1, WP_007458437.1, WP_007461609.1, WP_007459774.1, WP_007458441.1, WP_083915858.1, WP_007458435.1, WP_007463666.1, WP_007463242.1, WP_039907312.1, WP_007462514.1, WP_007463629.1, WP_039905944.1, WP_007458450.1, WP_007458353.1, WP_007458354.1, WP_007465411.1, WP_051065850.1, WP_007465642.1, WP_007458445.1, WP_007456743.1, WP_007464637.1, WP_007455852.1, WP_007462000.1, WP_007465839.1, WP_007463113.1, WP_007465638.1, WP_007458079.1, WP_007462179.1, WP_007457995.1, WP_007464486.1, WP_007458236.1

Subsystem: Arginine and proline metabolism